IMP biosynthesis via salvage pathway in Lactobacillus apis

Class: Purine metabolism. Proteins placed by automatic annotation (unreviewed entries).

Sub-pathway: IMP from hypoxanthine
Step 1 of 1: hypoxanthine phosphoribosyltransferase (EC 2.4.2.8). Genes: JF72_03040 (A0A0F4LR54)
  GMP + diphosphate = guanine + 5-phospho-alpha-D-ribose 1-diphosphate [RHEA:25424]
  IMP + diphosphate = hypoxanthine + 5-phospho-alpha-D-ribose 1-diphosphate [RHEA:17973]
